One subsystem of AGORA2 Eggerthella lenta DSM 15644, a genome-scale metabolic model of Eggerthella lenta DSM 15644, version 2.01: 7 reactions and 56 genes.

1. 2-Hydroxy-3-oxoadipate glyoxylate-lyase (carboxylating)
   2-Hydroxy-3-oxoadipate + Carbon dioxide ⇌ 2-Oxoglutarate + glyoxylate + proton  (cytosol)
   Genes: Eggerthella_lenta_DSM15644.CDS.1397_CDS or Eggerthella_lenta_DSM15644.CDS.1397

2. Glyoxylate Oxidase
   glyoxylate + Water + Nicotinamide adenine dinucleotide → 2 proton + Nicotinamide adenine dinucleotide - reduced + oxalate(2-)  (cytosol)
   Genes: Eggerthella_lenta_DSM15644.CDS.2792 or Eggerthella_lenta_DSM15644.CDS.2792_CDS

3. Formate Dehydrogenase, EC 1.2.1.2
   Formate + Nicotinamide adenine dinucleotide → Carbon dioxide + Nicotinamide adenine dinucleotide - reduced  (cytosol)
   Genes: (Eggerthella_lenta_DSM15644.CDS.1534 or Eggerthella_lenta_DSM15644.CDS.1534_CDS or Eggerthella_lenta_DSM15644.CDS.1535 or Eggerthella_lenta_DSM15644.CDS.1535_CDS) or (Eggerthella_lenta_DSM15644.CDS.2366 or Eggerthella_lenta_DSM15644.CDS.2366_CDS) or (Eggerthella_lenta_DSM15644.CDS.1114_CDS or Eggerthella_lenta_DSM15644.CDS.1283 or Eggerthella_lenta_DSM15644.CDS.2925 or Eggerthella_lenta_DSM15644.CDS.1621 or Eggerthella_lenta_DSM15644.CDS.1131 or Eggerthella_lenta_DSM15644.CDS.1283_CDS or Eggerthella_lenta_DSM15644.CDS.1229 or Eggerthella_lenta_DSM15644.CDS.1131_CDS or Eggerthella_lenta_DSM15644.CDS.603_CDS or Eggerthella_lenta_DSM15644.CDS.2898_CDS or Eggerthella_lenta_DSM15644.CDS.1294_CDS or Eggerthella_lenta_DSM15644.CDS.603 or Eggerthella_lenta_DSM15644.CDS.1615 or Eggerthella_lenta_DSM15644.CDS.1229_CDS or Eggerthella_lenta_DSM15644.CDS.2501_CDS or Eggerthella_lenta_DSM15644.CDS.3013_CDS or Eggerthella_lenta_DSM15644.CDS.2898 or Eggerthella_lenta_DSM15644.CDS.924 or Eggerthella_lenta_DSM15644.CDS.2925_CDS or Eggerthella_lenta_DSM15644.CDS.2922_CDS or Eggerthella_lenta_DSM15644.CDS.947_CDS or Eggerthella_lenta_DSM15644.CDS.415_CDS or Eggerthella_lenta_DSM15644.CDS.1114 or Eggerthella_lenta_DSM15644.CDS.415 or Eggerthella_lenta_DSM15644.CDS.924_CDS or Eggerthella_lenta_DSM15644.CDS.1615_CDS or Eggerthella_lenta_DSM15644.CDS.3013 or Eggerthella_lenta_DSM15644.CDS.1294 or Eggerthella_lenta_DSM15644.CDS.2501 or Eggerthella_lenta_DSM15644.CDS.947 or Eggerthella_lenta_DSM15644.CDS.1621_CDS or Eggerthella_lenta_DSM15644.CDS.2922) or (Eggerthella_lenta_DSM15644.CDS.1539_CDS or Eggerthella_lenta_DSM15644.CDS.1539 or Eggerthella_lenta_DSM15644.CDS.2821 or Eggerthella_lenta_DSM15644.CDS.2821_CDS)

4. Glycoaldehyde:CO2 ligase, EC 4.1.1.40
   Carbon dioxide + glycolaldehyde → proton + 3-hydroxypyruvate  (cytosol)
   Genes: Eggerthella_lenta_DSM15644.CDS.3287_CDS or Eggerthella_lenta_DSM15644.CDS.175_CDS or Eggerthella_lenta_DSM15644.CDS.3287 or Eggerthella_lenta_DSM15644.CDS.175

5. Glycerate Kinase, EC 2.7.1.165, 2.7.1.31
   ATP + D-glycerate → D-Glycerate 2-phosphate + ADP + proton  (cytosol)
   Genes: Eggerthella_lenta_DSM15644.CDS.1378 or Eggerthella_lenta_DSM15644.CDS.1378_CDS

6. Phosphoglycolate Phosphatase, EC 3.1.3.18
   2-phosphonatoglycolate(3-) + Water → glycolate + hydrogenphosphate  (cytosol)
   Genes: Eggerthella_lenta_DSM15644.CDS.885 or Eggerthella_lenta_DSM15644.CDS.885_CDS

7. L(+)-tartrate dehydratase, EC 4.2.1.32
   L-tartrate → Water + Oxaloacetate  (cytosol)
   Genes: Eggerthella_lenta_DSM15644.CDS.2975 or Eggerthella_lenta_DSM15644.CDS.2975_CDS

Subsystem: Glyoxylate and dicarboxylate metabolism